# RNA biosynthesis > transcriptional activation > HB (Homeobox) superfamily > NDX transcription factor

Organism: Arabidopsis thaliana
Source: MapMan bin assignment (Mercator4 X4, Ensembl Plants 39)

Genes assigned to this bin (1):
- AT4G03090 (sequence-specific DNA binding transcription factor ATNDX)

Identifier: 15.7.3.12
Parent bin: RNA biosynthesis > transcriptional activation > HB (Homeobox) superfamily
